Path2Models BMID000000140887: Glycosaminoglycan biosynthesis - chondroitin sulfate / dermatan sulfate
Organism: Monosiga brevicollis MX1
3 reactions and 3 genes.
The model assigns no subsystems; reactions are grouped by the KEGG pathway of their KEGG reaction, so a group may be only a fragment of its pathway. Arrows are two-way because the pipeline did not curate directions.

- H(+) + UDP + D-Xylosylprotein <-> UDP-alpha-D-xylose + Protein serine in the intracellular. MNXR59967_i (EC 2.4.2.26), encoded by MONBRDRAFT_30261. KEGG R05925.
- UDP + 3-beta-D-Glucuronosyl-3-beta-D-galactosyl-4-beta-D-galactosyl-O-beta-D-xylosylprotein <-> 3-beta-D-Galactosyl-4-beta-D-galactosyl-O-beta-D-xylosylprotein + UDP-alpha-D-glucuronate(3-) in the intracellular. UDPglucuronate:3-beta-D-galactosyl-4-beta-D-galactosyl-O-beta-D-xylosylprotein D-glucuronosyltransferase (EC 2.4.1.135), encoded by MONBRDRAFT_16483. KEGG R04607, R05928.
- UDP + 3-beta-D-Galactosyl-4-beta-D-galactosyl-O-beta-D-xylosylprotein <-> UDP-alpha-D-galactose + MNXM9277 in the intracellular. MNXR59969_i (EC 2.4.1.134), encoded by MONBRDRAFT_23896. KEGG R05927.

Genes: MONBRDRAFT_30261, MONBRDRAFT_23896, MONBRDRAFT_16483